Vibrio_splendidus_S43_bc38_testmultiplegenomes (TheMEMOLab/SalmonMicrobialGenomeAtlas_SMGA): genome-scale metabolic model of Vibrio splendidus
File Vibrio_splendidus_S43_bc38_testmultiplegenomes.mat in the GitHub repository TheMEMOLab/SalmonMicrobialGenomeAtlas_SMGA.
Created by DEMETER, Molecular Systems Physiology group

The model has 1409 reactions, 1201 metabolites and 1075 genes. Metabolites by compartment: cytosol 1070, extracellular space 131.

Subsystems (reactions, genes):
- Transport, extracellular: 152, 216
- Glycerophospholipid metabolism: 152, 29
- Exchange/demand reaction: 140, 102
- Nucleotide interconversion: 85, 59
- Fatty acid synthesis: 83, 25
- Cell wall biosynthesis: 50, 30
- Glycolysis/gluconeogenesis: 37, 38
- Lipopolysaccharide biosynthesis: 30, 16
- Pyruvate metabolism: 26, 36
- Glycine, serine, alanine, and threonine metabolism: 26, 37
- Methionine and cysteine metabolism: 25, 31
- Folate metabolism: 23, 26
- Fatty acid oxidation: 22, 11
- Ubiquinone and other terpenoid-quinone biosynthesis: 22, 15
- Arginine and proline metabolism: 22, 33
- Pyrimidine synthesis: 22, 12
- Reactions with no subsystem: 22, 42
- Valine, leucine, and isoleucine metabolism: 21, 18
- Pentose phosphate pathway: 20, 21
- Citric acid cycle: 18, 20
- Vitamin B12 metabolism: 18, 15
- Peptide metabolism: 18, 7
- NAD metabolism: 18, 22
- Purine synthesis: 15, 14
- Phenylalanine metabolism: 15, 20
- Histidine metabolism: 15, 17
- Vitamin B6 metabolism: 14, 10
- Purine catabolism: 14, 21
- Pentose and glucuronate interconversions: 14, 16
- Starch and sucrose metabolism: 14, 5
- Pyrimidine catabolism: 13, 13
- Aminosugar metabolism: 13, 17
- Terpenoid backbone biosynthesis: 13, 8
- CoA synthesis: 12, 11
- Alanine and aspartate metabolism: 12, 16
- Glutamate metabolism: 11, 17
- Tyrosine metabolism: 10, 13
- Tryptophan metabolism: 10, 9
- Vitamin B2 metabolism: 10, 17
- Lysine metabolism: 10, 7
- Glyoxylate and dicarboxylate metabolism: 10, 17
- Propanoate metabolism: 9, 13
- Thiamine metabolism: 9, 8
- Heme synthesis: 9, 9
- Fructose and mannose metabolism: 9, 13
- Glutathione metabolism: 8, 14
- Biotin metabolism: 6, 6
- Galactose metabolism: 6, 7
- Sulfur metabolism: 6, 8
- Butanoate metabolism: 5, 6
- Urea cycle: 5, 16
- Cholesterol metabolism: 5, 4
- Nucleotide salvage pathway: 4, 4
- Tetrahydrobiopterin metabolism: 4, 4
- Unassigned: 4, 4
- Beta-alanine metabolism: 3, 4
- Oxidative phosphorylation: 3, 5
- Plant polysaccharide degradation: 3, 1
- Nitrogen metabolism: 3, 2
- Naphthalene degradation: 3, 1
- Inositol phosphate metabolism: 3, 1
- ROS detoxification: 3, 6
- Polycyclic aromatic hydrocarbon degradation: 2, 1
- Benzoate degradation: 2, 5
- Methane metabolism: 2, 1
- Nucleotide sugar metabolism: 2, 1
- Histone phosphorylation: 2, 5
- Others: 2, 5
- Aminobenzoate degradation: 1, 4
- Phosphonate and phosphinate metabolism: 1, 1
- Ascorbate and aldarate metabolism: 1, 1
- Caprolactam degradation: 1, 1
- Miscellaneous: 1, 1
- Biosynthesis of siderophore group nonribosomal peptides: 1, 2
- Squalene and cholesterol synthesis: 1, 1
- Aminophosphonate metabolism: 1, 1
- Lipoate metabolism: 1, 1
- Selenoamino acid metabolism: 1, 1